Pathway: Folate biosynthesis - Wolffia australiana
KEGG pathway wau00790
Organism: Wolffia australiana (Eukaryotes > Plants > Monocots > Alismatales)
Projected from a reference pathway through KEGG orthologs, so not all of it need apply to this organism.
Only part of this genome's gene assignments is listed here.
Class: Metabolism > Metabolism of cofactors and vitamins

## Reactions
  GTP => 2,5-Diamino-6-(5-phospho-D-ribosylamino)pyrimidin-4(3H)-one. GTP + 4 H2O <=> Formate + 2,5-Diamino-6-(5-phospho-D-ribosylamino)pyrimidin-4(3H)-one + 2 Orthophosphate (R00425, EC 3.5.4.25). Catalysed by 3,4-dihydroxy 2-butanone 4-phosphate synthase / GTP cyclohydrolase II: LOC144708929 (144708929), LOC144712712 (144712712).
  THF-polyglutamate => Tetrahydrofolate. THF-polyglutamate + (n-1) H2O <=> Tetrahydrofolate + (n-1) L-Glutamate (R04242, EC 3.4.19.9). Catalysed by gamma-glutamyl hydrolase: LOC144709406 (144709406).
